Starch and sucrose metabolism in Eremothecium cymbalariae (strain CBS 270.75 / DBVPG 7215 / KCTC 17166 / NRRL Y-17582)
Subsystem of Path2Models BMID000000142417, a genome-scale metabolic model of Eremothecium cymbalariae (strain CBS 270.75 / DBVPG 7215 / KCTC 17166 / NRRL Y-17582). It holds 17 reactions and 16 genes.
The model assigns no subsystems; reactions are grouped by the KEGG pathway of their KEGG reaction, so a group may be only a fragment of its pathway. Arrows are two-way because the pipeline did not curate directions.

1. alpha-D-Glucose 6-phosphate ketol-isomerase (MNXR35757_i), EC 5.3.1.9
   beta-D-fructofuranose 6-phosphate(2-) <=> alpha-D-glucose 6-phosphate(2-)  (intracellular)
   Genes: PGI1

2. alpha-D-Glucose 1-phosphate 1,6-phosphomutase (MNXR34277_i), EC 5.4.2.10, 5.4.2.2, 5.4.2.5, 5.4.2.6, 5.4.2.8
   alpha-D-glucose 6-phosphate(2-) <=> alpha-D-glucose 1-phosphate(2-)  (intracellular)
   Genes: Ecym_2475 or PRM15

3. UTP:alpha-D-glucose-1-phosphate uridylyltransferase (MNXR37123_i), EC 2.7.7.9
   H(+) + diphosphate(3-) + UDP-D-glucose(2-) <=> H(+) + UTP (3-) + alpha-D-glucose 1-phosphate(2-)  (intracellular)
   Genes: UGP1

4. 1,4-alpha-D-Glucan:orthophosphate alpha-D-glucosyltransferase (MNXR59323_i), EC 2.4.1.1
   linear maltodextrin + alpha-D-glucose 1-phosphate(2-) <=> starch + phosphate  (intracellular)
   Genes: GPH1

5. Dextrin 6-alpha-D-glucanohydrolase (MNXR59321_i), EC 3.2.1.33
   linear maltodextrin + alpha-D-glucose <=> starch + H2O  (intracellular)
   Genes: GDB1

6. 1,4-alpha-D-Glucan:1,4-alpha-D-glucan 6-alpha-D-(1,4-alpha-D-glucano)-transferase (MNXR59322_i), EC 2.4.1.18
   linear maltodextrin <=> starch  (intracellular)
   Genes: GLC3

7. ATP:alpha-D-glucose 6-phosphotransferase (MNXR14890_i), EC 2.7.1.1, 2.7.1.2
   H(+) + alpha-D-glucose 6-phosphate(2-) + ADP <=> ATP + alpha-D-glucose  (intracellular)
   Genes: Ecym_1038 or HXK2

8. sucrose alpha-glucohydrolase (MNXR11052_i), EC 3.2.1.20, 3.2.1.21, 3.2.1.22, 3.2.1.26, 3.2.1.48
   sucrose + H2O <=> beta-D-fructofuranose + alpha-D-glucose  (intracellular)
   Genes: SUC2

9. maltose glucohydrolase (MNXR14508_i), EC 3.2.1.20
   maltose + H2O <=> 2 alpha-D-glucose  (intracellular)
   Genes: GDB1

10. alpha-D-Glucose 6-phosphate phosphohydrolase (MNXR14892_i), EC 3.1.3.9
   H2O + alpha-D-glucose 6-phosphate(2-) <=> phosphate + alpha-D-glucose  (intracellular)
   Genes: Ecym_1038 or HXK2

11. ATP:D-fructose 6-phosphotransferase (MNXR35952_i), EC 2.7.1.1, 2.7.1.4
   H(+) + ADP + beta-D-fructofuranose 6-phosphate(2-) <=> beta-D-fructofuranose + ATP  (intracellular)
   Genes: Ecym_1038 or HXK2

12. Sucrose 6-phosphate fructohydrolase (MNXR57585_i), EC 3.2.1.26, 3.2.1.-
   H2O + Sucrose 6-phosphate <=> beta-D-fructofuranose + alpha-D-glucose 6-phosphate(2-)  (intracellular)
   Genes: SUC2

13. UDPglucose:D-glucose-6-phosphate 1-alpha-D-glucosyltransferase (MNXR59394_i), EC 2.4.1.15
   H(+) + UDP + alpha,alpha-trehalose 6-phosphate(2-) <=> alpha-D-glucose 6-phosphate(2-) + UDP-D-glucose(2-)  (intracellular)
   Genes: TPS3 or TPS1 or TPS2

14. UDP-glucose:glycogen 4-alpha-D-glucosyltransferase (MNXR59130_i), EC 2.4.1.11
   UDP + linear maltodextrin <=> UDP-D-glucose(2-) + linear maltodextrin  (intracellular)
   Genes: Ecym_1276

15. 1,4-alpha-D-Glucan:1,4-alpha-D-glucan 4-alpha-D-glycosyltransferase (MNXR59801_i), EC 2.4.1.25
   maltose <=> D-glucopyranose + linear maltodextrin  (intracellular)
   Genes: GDB1

16. alpha,alpha-trehalose glucohydrolase (MNXR5123_i), EC 3.2.1.28
   alpha,alpha-trehalose + H2O <=> 2 D-glucopyranose  (intracellular)
   Genes: Ecym_5297 or ATH1

17. Trehalose-6-phosphate phosphohydrolase (MNXR5121_i), EC 3.1.3.12
   H2O + alpha,alpha-trehalose 6-phosphate(2-) <=> alpha,alpha-trehalose + phosphate  (intracellular)
   Genes: TPS3 or TPS2

Genes: PGI1, Ecym_2475, PRM15, Ecym_1038, HXK2, UGP1, SUC2, TPS3, TPS1, TPS2, Ecym_1276, GDB1, GLC3, Ecym_5297, ATH1, GPH1